One subsystem of EMBL GEMs Olsenella scatoligenes SK9K4, a genome-scale metabolic model of Olsenella scatoligenes SK9K4: 108 reactions and 14 genes.
The model file names no subsystems; reactions are grouped by the subsystem or pathway that their identifiers have in BiGG, VMH, KEGG or MetaCyc, so a group may be only a fragment of its pathway.

reaction | equation | compartment | EC | gene rule | PMID
2-acyl-glycerophospho-ethanolamine acyltransferase (n-C14:0) | 2-Acyl-sn-glycero-3-phosphoethanolamine (n-C14:0) + ATP + Tetradecanoate (n-C14:0) → AMP + Phosphatidylethanolamine (ditetradecanoyl, n-C14:0) + Diphosphate | cytosol | - | - | -
2-acyl-glycerophospho-ethanolamine acyltransferase (n-C14:1) | 2-Acyl-sn-glycero-3-phosphoethanolamine (n-C14:1) + ATP + Tetradecenoate (n-C14:1) → AMP + Phosphatidylethanolamine (ditetradec-7-enoyl, n-C14:1) + Diphosphate | cytosol | - | - | -
2-acyl-glycerophospho-glycerol acyltransferase (n-C14:0) | 2-Acyl-sn-glycero-3-phosphoglycerol (n-C14:0) + ATP + Tetradecanoate (n-C14:0) → AMP + Phosphatidylglycerol (ditetradecanoyl, n-C14:0) + Diphosphate | cytosol | - | - | -
2-acyl-glycerophospho-glycerol acyltransferase (n-C14:1) | 2-Acyl-sn-glycero-3-phosphoglycerol (n-C14:1) + ATP + Tetradecenoate (n-C14:1) → AMP + Phosphatidylglycerol (ditetradec-7-enoyl, n-C14:1) + Diphosphate | cytosol | - | - | -
Acyl-(acyl carrier protein):phosphate acyltransferase (C12:0) | Dodecanoyl-ACP (n-C12:0ACP) + H+ + Phosphate → Acyl carrier protein + Dodecanoly-phosphate (n-C12:0) | cytosol | - | WP_059055562.1 or (WP_059055456.1 and WP_059055562.1) | -
Acyl-phosphate:glycerol-3-phosphate acyltransferase (C12:0) | Dodecanoly-phosphate (n-C12:0) + Glycerol 3-phosphate → 1-dodecanoyl-sn-glycerol 3-phosphate + H+ + Phosphate | cytosol | - | WP_059053283.1 or WP_082667301.1 | -
1-tetradecanoyl-sn-glycerol 3-phosphate O-acyltransferase (n-C12:0) | 1-dodecanoyl-sn-glycerol 3-phosphate + Dodecanoyl-ACP (n-C12:0ACP) → Acyl carrier protein + 1,2-didodecanoyl-sn-glycerol 3-phosphate | cytosol | 2.3.1.51 | - | -
CDP-diacylglycerol synthetase (n-C12:0) | CTP + H+ + 1,2-didodecanoyl-sn-glycerol 3-phosphate → CDP-1,2-didodecanoylglycerol + Diphosphate | cytosol | 2.7.7.41 | WP_059054425.1 or WP_059055476.1 | -
Phosphatidylglycerol synthase (n-C12:0) | CDP-1,2-didodecanoylglycerol + Glycerol 3-phosphate → CMP + H+ + Phosphatidylglycerophosphate (didodecanoyl, n-C12:0) | cytosol | 2.7.8.5 | WP_059054240.1 or WP_059054291.1 | -
Acyl-(acyl carrier protein):phosphate acyltransferase (C14:0) | H+ + Myristoyl-ACP (n-C14:0ACP) + Phosphate → Acyl carrier protein + Tetradecanoyl-phosphate (n-C14:0) | cytosol | - | WP_059055562.1 or (WP_059055456.1 and WP_059055562.1) | -
Acyl-phosphate:glycerol-3-phosphate acyltransferase (C14:0) | Glycerol 3-phosphate + Tetradecanoyl-phosphate (n-C14:0) → 1-tetradecanoyl-sn-glycerol 3-phosphate + H+ + Phosphate | cytosol | - | WP_059053283.1 or WP_082667301.1 | -
1-tetradecanoyl-sn-glycerol 3-phosphate O-acyltransferase (n-C14:0) | 1-tetradecanoyl-sn-glycerol 3-phosphate + Myristoyl-ACP (n-C14:0ACP) → Acyl carrier protein + 1,2-ditetradecanoyl-sn-glycerol 3-phosphate | cytosol | 2.3.1.51 | - | -
CDP-diacylglycerol synthetase (n-C14:0) | CTP + H+ + 1,2-ditetradecanoyl-sn-glycerol 3-phosphate → CDP-1,2-ditetradecanoylglycerol + Diphosphate | cytosol | 2.7.7.41 | WP_059054425.1 or WP_059055476.1 | -
Phosphatidylglycerol synthase (n-C14:0) | CDP-1,2-ditetradecanoylglycerol + Glycerol 3-phosphate → CMP + H+ + Phosphatidylglycerophosphate (ditetradecanoyl, n-C14:0) | cytosol | - | WP_059054240.1 or WP_059054291.1 | -
Acyl-(acyl carrier protein):phosphate acyltransferase (C14:1) | H+ + Phosphate + Cis-tetradec-7-enoyl-[acyl-carrier protein] (n-C14:1) → Acyl carrier protein + Tetradecanoyl-phosphate (n-C14:1) | cytosol | - | WP_059055562.1 or (WP_059055456.1 and WP_059055562.1) | -
Acyl-phosphate:glycerol-3-phosphate acyltransferase (C14:1) | Glycerol 3-phosphate + Tetradecanoyl-phosphate (n-C14:1) → 1-tetradec-7-enoyl-sn-glycerol 3-phosphate + H+ + Phosphate | cytosol | - | WP_059053283.1 or WP_082667301.1 | -
1-tetradec-7-enoyl-sn-glycerol 3-phosphate O-acyltransferase (n-C14:1) | 1-tetradec-7-enoyl-sn-glycerol 3-phosphate + Cis-tetradec-7-enoyl-[acyl-carrier protein] (n-C14:1) → Acyl carrier protein + 1,2-ditetradec-7-enoyl-sn-glycerol 3-phosphate | cytosol | 2.3.1.51 | - | -
CDP-diacylglycerol synthetase (n-C14:1) | CTP + H+ + 1,2-ditetradec-7-enoyl-sn-glycerol 3-phosphate → CDP-1,2-ditetradec-7-enoylglycerol + Diphosphate | cytosol | 2.7.7.41 | WP_059054425.1 | -
Phosphatidylglycerol synthase (n-C14:1) | CDP-1,2-ditetradec-7-enoylglycerol + Glycerol 3-phosphate → CMP + H+ + Phosphatidylglycerophosphate (ditetradec-7-enoyl, n-C14:1) | cytosol | - | WP_059054240.1 or WP_059054291.1 | -
Acyl-(acyl carrier protein):phosphate acyltransferase (C16:0) | H+ + Palmitoyl-ACP (n-C16:0ACP) + Phosphate → Acyl carrier protein + Hexadecanoyl-phosphate (n-C16:0) | cytosol | - | WP_059055562.1 or (WP_059055456.1 and WP_059055562.1) | -
Acyl-phosphate:glycerol-3-phosphate acyltransferase (C16:0) | Glycerol 3-phosphate + Hexadecanoyl-phosphate (n-C16:0) → 1-hexadecanoyl-sn-glycerol 3-phosphate + H+ + Phosphate | cytosol | - | WP_059053283.1 or WP_082667301.1 | -
1-hexadecanoyl-sn-glycerol 3-phosphate O-acyltransferase (n-C16:0) | 1-hexadecanoyl-sn-glycerol 3-phosphate + Palmitoyl-ACP (n-C16:0ACP) → Acyl carrier protein + 1,2-dihexadecanoyl-sn-glycerol 3-phosphate | cytosol | 2.3.1.51 | WP_059054366.1 | -
CDP-diacylglycerol synthetase (n-C16:0) | CTP + H+ + 1,2-dihexadecanoyl-sn-glycerol 3-phosphate → CDP-1,2-dihexadecanoylglycerol + Diphosphate | cytosol | 2.7.7.41 | WP_059054425.1 or WP_059055476.1 | -
Phosphatidylglycerol synthase (n-C16:0) | CDP-1,2-dihexadecanoylglycerol + Glycerol 3-phosphate → CMP + H+ + Phosphatidylglycerophosphate (dihexadecanoyl, n-C16:0) | cytosol | 2.7.8.5 | WP_059054240.1 or WP_059054291.1 | -
Phosphatidylserine syntase (n-C16:0) | CDP-1,2-dihexadecanoylglycerol + L-Serine → CMP + H+ + Phosphatidylserine (dihexadecanoyl, n-C16:0) | cytosol | 2.7.8.8 | - | -
Phosphatidylserine decarboxylase (n-C16:0) | H+ + Phosphatidylserine (dihexadecanoyl, n-C16:0) → CO2 + Phosphatidylethanolamine (dihexadecanoyl, n-C16:0) | cytosol | 4.1.1.65 | - | -
Acyl-(acyl carrier protein):phosphate acyltransferase (C16:1) | H+ + Cis-hexadec-9-enoyl-[acyl-carrier protein] (n-C16:1) + Phosphate → Acyl carrier protein + Hexadecanoyl-phosphate (n-C16:1) | cytosol | - | WP_059055562.1 or (WP_059055456.1 and WP_059055562.1) | -
Acyl-phosphate:glycerol-3-phosphate acyltransferase (C16:1) | Glycerol 3-phosphate + Hexadecanoyl-phosphate (n-C16:1) → 1-hexadec-9-enoyl-sn-glycerol 3-phosphate + H+ + Phosphate | cytosol | - | WP_059053283.1 or WP_082667301.1 | -
1-hexadec-7-enoyl-sn-glycerol 3-phosphate O-acyltransferase (n-C16:1) | 1-hexadec-9-enoyl-sn-glycerol 3-phosphate + Cis-hexadec-9-enoyl-[acyl-carrier protein] (n-C16:1) → Acyl carrier protein + 1,2-dihexadec-9-enoyl-sn-glycerol 3-phosphate | cytosol | 2.3.1.51 | WP_059054366.1 | -
CDP-diacylglycerol synthetase (n-C16:1) | CTP + H+ + 1,2-dihexadec-9-enoyl-sn-glycerol 3-phosphate → CDP-1,2-dihexadec-9-enoylglycerol + Diphosphate | cytosol | 2.7.7.41 | WP_059054425.1 or WP_059055476.1 | -
Phosphatidylglycerol synthase (n-C16:1) | CDP-1,2-dihexadec-9-enoylglycerol + Glycerol 3-phosphate → CMP + H+ + Phosphatidylglycerophosphate (dihexadec-9-enoyl, n-C16:1) | cytosol | 2.7.8.5 | WP_059054240.1 or WP_059054291.1 | -
Acyl-(acyl carrier protein):phosphate acyltransferase (C18:0) | H+ + Octadecanoyl-ACP (n-C18:0ACP) + Phosphate → Acyl carrier protein + Octadecanoyl-phosphate (n-C18:0) | cytosol | - | WP_059055562.1 or (WP_059055456.1 and WP_059055562.1) | -
Acyl-phosphate:glycerol-3-phosphate acyltransferase (C18:0) | Glycerol 3-phosphate + Octadecanoyl-phosphate (n-C18:0) → 1-octadecanoyl-sn-glycerol 3-phosphate + H+ + Phosphate | cytosol | - | WP_059053283.1 or WP_082667301.1 | -
1-octadecanoyl-sn-glycerol 3-phosphate O-acyltransferase (n-C18:0) | 1-octadecanoyl-sn-glycerol 3-phosphate + Octadecanoyl-ACP (n-C18:0ACP) → Acyl carrier protein + 1,2-dioctadecanoyl-sn-glycerol 3-phosphate | cytosol | 2.3.1.51 | WP_059054366.1 | -
CDP-diacylglycerol synthetase (n-C18:0) | CTP + H+ + 1,2-dioctadecanoyl-sn-glycerol 3-phosphate → CDP-1,2-dioctadecanoylglycerol + Diphosphate | cytosol | 2.7.7.41 | WP_059054425.1 or WP_059055476.1 | -
Phosphatidylglycerol synthase (n-C18:0) | CDP-1,2-dioctadecanoylglycerol + Glycerol 3-phosphate → CMP + H+ + Phosphatidylglycerophosphate (dioctadecanoyl, n-C18:0) | cytosol | 2.7.8.5 | WP_059054240.1 or WP_059054291.1 | -
Phosphatidylglycerol phosphate phosphatase (n-C18:0) | H2O + Phosphatidylglycerophosphate (dioctadecanoyl, n-C18:0) → Phosphatidylglycerol (dioctadecanoyl, n-C18:0) + Phosphate | cytosol | 3.1.3.27 | - | -
Acyl-(acyl carrier protein):phosphate acyltransferase (C18:1) | H+ + Cis-octadec-11-enoyl-[acyl-carrier protein] (n-C18:1) + Phosphate → Acyl carrier protein + Octadecanoyl-phosphate (n-C18:1) | cytosol | - | WP_059055562.1 or (WP_059055456.1 and WP_059055562.1) | -
Acyl-phosphate:glycerol-3-phosphate acyltransferase (C18:1) | Glycerol 3-phosphate + Octadecanoyl-phosphate (n-C18:1) → 1-octadec-11-enoyl-sn-glycerol 3-phosphate + H+ + Phosphate | cytosol | - | WP_059053283.1 or WP_082667301.1 | -
1-octadec-7-enoyl-sn-glycerol 3-phosphate O-acyltransferase (n-C18:1) | 1-octadec-11-enoyl-sn-glycerol 3-phosphate + Cis-octadec-11-enoyl-[acyl-carrier protein] (n-C18:1) → Acyl carrier protein + 1,2-dioctadec-11-enoyl-sn-glycerol 3-phosphate | cytosol | 2.3.1.51 | WP_059054366.1 | -
CDP-diacylglycerol synthetase (n-C18:1) | CTP + H+ + 1,2-dioctadec-11-enoyl-sn-glycerol 3-phosphate → CDP-1,2-dioctadec-11-enoylglycerol + Diphosphate | cytosol | 2.7.7.41 | WP_059054425.1 or WP_059055476.1 | -
Phosphatidylglycerol synthase (n-C18:1) | CDP-1,2-dioctadec-11-enoylglycerol + Glycerol 3-phosphate → CMP + H+ + Phosphatidylglycerophosphate (dioctadec-11-enoyl, n-C18:1) | cytosol | 2.7.8.5 | WP_059054240.1 or WP_059054291.1 | -
Aldose reductase (acetol) | Acetol + H+ + Nicotinamide adenine dinucleotide - reduced → (R)-Propane-1,2-diol + Nicotinamide adenine dinucleotide | cytosol | - | WP_059052909.1 | -
Diacylglycerol kinase (n-C16:0) | 1,2-Diacyl-sn-glycerol (dihexadecanoyl, n-C16:0) + ATP → ADP + H+ + 1,2-dihexadecanoyl-sn-glycerol 3-phosphate | cytosol | 2.7.1.107 | - | -
Lysophospholipase L2 (2-acylglycerophosphotidate, n-C12:0) | 2-dodecanoyl-sn-glycerol 3-phosphate + H2O → Dodecanoate (n-C12:0) + Glycerol 3-phosphate + 2 H+ | cytosol | 3.1.1.5 | - | -
2-acyl-glycerophospho-ethanolamine acyltransferase (n-C12:0) | 2-Acyl-sn-glycero-3-phosphoethanolamine (n-C12:0) + ATP + Dodecanoate (n-C12:0) → AMP + Phosphatidylethanolamine (didodecanoyl, n-C12:0) + Diphosphate | cytosol | - | - | -
2-acyl-glycerophospho-glycerol acyltransferase (n-C12:0) | 2-Acyl-sn-glycero-3-phosphoglycerol (n-C12:0) + ATP + Dodecanoate (n-C12:0) → AMP + Phosphatidylglycerol (didodecanoyl, n-C12:0) + Diphosphate | cytosol | - | - | -
Glycerol-3-phosphate acyltransferase (C12:0) | Dodecanoyl-ACP (n-C12:0ACP) + Glycerol 3-phosphate → 1-dodecanoyl-sn-glycerol 3-phosphate + Acyl carrier protein | cytosol | 2.3.1.15 | WP_059055562.1 | -
Glycerol-3-phosphate acyltransferase (C14:0) | Glycerol 3-phosphate + Myristoyl-ACP (n-C14:0ACP) → 1-tetradecanoyl-sn-glycerol 3-phosphate + Acyl carrier protein | cytosol | 2.3.1.15 | WP_059055562.1 | -
Glycerol-3-phosphate acyltransferase (C16:0) | Glycerol 3-phosphate + Palmitoyl-ACP (n-C16:0ACP) → 1-hexadecanoyl-sn-glycerol 3-phosphate + Acyl carrier protein | cytosol | 2.3.1.15 | WP_059055562.1 | -
Glycerol-3-phosphate acyltransferase (C16:1) | Glycerol 3-phosphate + Cis-hexadec-9-enoyl-[acyl-carrier protein] (n-C16:1) → 1-hexadec-9-enoyl-sn-glycerol 3-phosphate + Acyl carrier protein | cytosol | 2.3.1.15 | WP_059055562.1 | -
Glycerol-3-phosphate acyltransferase (C18:0) | Glycerol 3-phosphate + Octadecanoyl-ACP (n-C18:0ACP) → 1-octadecanoyl-sn-glycerol 3-phosphate + Acyl carrier protein | cytosol | 2.3.1.15 | WP_059055562.1 | -
Glycerol-3-phosphate acyltransferase (C18:1) | Glycerol 3-phosphate + Cis-octadec-11-enoyl-[acyl-carrier protein] (n-C18:1) → 1-octadec-11-enoyl-sn-glycerol 3-phosphate + Acyl carrier protein | cytosol | 2.3.1.15 | WP_059055562.1 | -
Glycerol-3-phosphate dehydrogenase (NAD) | Glycerol 3-phosphate + Nicotinamide adenine dinucleotide ⇌ Dihydroxyacetone phosphate + H+ + Nicotinamide adenine dinucleotide - reduced | cytosol | 1.1.1.94 | WP_059054342.1 or WP_072354695.1 | -
Lysophospholipase L2 (2-acylglycerophosphotidate, n-C16:1) | 2-hexadec-9-enoyl-sn-glycerol 3-phosphate + H2O → Glycerol 3-phosphate + 2 H+ + Hexadecenoate (n-C16:1) | cytosol | - | - | -
2-acyl-glycerophospho-ethanolamine acyltransferase (n-C16:1) | 2-Acyl-sn-glycero-3-phosphoethanolamine (n-C16:1) + ATP + Hexadecenoate (n-C16:1) → AMP + Phosphatidylethanolamine (dihexadec-9enoyl, n-C16:1) + Diphosphate | cytosol | - | - | -
2-acyl-glycerophospho-glycerol acyltransferase (n-C16:1) | 2-Acyl-sn-glycero-3-phosphoglycerol (n-C16:1) + ATP + Hexadecenoate (n-C16:1) → AMP + Phosphatidylglycerol (dihexadec-9-enoyl, n-C16:1) + Diphosphate | cytosol | - | - | -
Lysophospholipase L2 (2-acylglycerophosphotidate, n-C18:0) | 2-octadecanoyl-sn-glycerol 3-phosphate + H2O → Glycerol 3-phosphate + 2 H+ + Octadecanoate (n-C18:0) | cytosol | 3.1.1.5 | - | -
2-acyl-glycerophospho-ethanolamine acyltransferase (n-C18:0) | 2-Acyl-sn-glycero-3-phosphoethanolamine (n-C18:0) + ATP + Octadecanoate (n-C18:0) → AMP + Phosphatidylethanolamine (dioctadecanoyl, n-C18:0) + Diphosphate | cytosol | 2.3.1.40 | - | -
Lysophospholipase L2 (2-acylglycerophosphotidate, n-C18:1) | 2-octadec-11-enoyl-sn-glycerol 3-phosphate + H2O → Glycerol 3-phosphate + 2 H+ + Octadecenoate (n-C18:1) | cytosol | - | - | -
2-acyl-glycerophospho-ethanolamine acyltransferase (n-C18:1) | 2-Acyl-sn-glycero-3-phosphoethanolamine (n-C18:1) + ATP + Octadecenoate (n-C18:1) → AMP + Phosphatidylethanolamine (dioctadec-11-enoyl, n-C18:1) + Diphosphate | cytosol | - | - | -
2-acyl-glycerophospho-glycerol acyltransferase (n-C18:1) | 2-Acyl-sn-glycero-3-phosphoglycerol (n-C18:1) + ATP + Octadecenoate (n-C18:1) → AMP + Phosphatidylglycerol (dioctadec-11-enoyl, n-C18:1) + Diphosphate | cytosol | - | - | -
Lysophospholipase L2 (2-acylglycerophosphoethanolamine, n-C16:0) | 2-Acyl-sn-glycero-3-phosphoethanolamine (n-C16:0) + H2O → Sn-Glycero-3-phosphoethanolamine + H+ + Hexadecanoate (n-C16:0) | cytosol | 3.1.1.5 | WP_059053277.1 | -
Glycerophosphodiester phosphodiesterase (Glycerophosphoethanolamine) | Sn-Glycero-3-phosphoethanolamine + H2O → Ethanolamine + Glycerol 3-phosphate + H+ | cytosol | 3.1.4.46 | WP_059054967.1 | -
2-acyl-glycerophospho-glycerol acyltransferase (n-C16:0) | 2-Acyl-sn-glycero-3-phosphoglycerol (n-C16:0) + ATP + Hexadecanoate (n-C16:0) → AMP + Phosphatidylglycerol (dihexadecanoyl, n-C16:0) + Diphosphate | cytosol | - | - | -
Phosphatidate phosphatase (periplasmic, n-C16:0) | H2O + 1,2-dihexadecanoyl-sn-glycerol 3-phosphate → 1,2-Diacyl-sn-glycerol (dihexadecanoyl, n-C16:0) + Phosphate | periplasm | 3.1.3.4 | - | -
Phosphatidylglycerol phosphate phosphatase (periplasm, n-C14:0) | H2O + Phosphatidylglycerophosphate (didodecanoyl, n-C12:0) → Phosphatidylglycerol (didodecanoyl, n-C12:0) + Phosphate | periplasm | 3.1.3.27 | - | -
Phospholipase A1 (phosphatidylglycerol, n-C12:0) (periplasm) | H2O + Phosphatidylglycerol (didodecanoyl, n-C12:0) → 2-Acyl-sn-glycero-3-phosphoglycerol (n-C12:0) + Dodecanoate (n-C12:0) + H+ | periplasm | - | - | -
Phospholipase A2 (phosphatidylglycerol, n-C12:0) (periplasm) | H2O + Phosphatidylglycerol (didodecanoyl, n-C12:0) → 1-Acyl-sn-glycero-3-phosphoglycerol (n-C12:0) + Dodecanoate (n-C12:0) + H+ | periplasm | - | - | -
Lysophospholipase L1 (2-acylglycerophosphoglycerol, n-C12:0) (periplasm) | 1-Acyl-sn-glycero-3-phosphoglycerol (n-C12:0) + H2O → Dodecanoate (n-C12:0) + Glycerophosphoglycerol + H+ | periplasm | - | - | -
Phosphatidylglycerol phosphate phosphatase (periplasm, n-C14:0) | H2O + Phosphatidylglycerophosphate (ditetradecanoyl, n-C14:0) → Phosphatidylglycerol (ditetradecanoyl, n-C14:0) + Phosphate | periplasm | - | - | -
Phospholipase A1 (phosphatidylglycerol, n-C14:0) (periplasm) | H2O + Phosphatidylglycerol (ditetradecanoyl, n-C14:0) → 2-Acyl-sn-glycero-3-phosphoglycerol (n-C14:0) + H+ + Tetradecanoate (n-C14:0) | periplasm | - | - | -
Phospholipase A2 (phosphatidylglycerol, n-C14:0) (periplasm) | H2O + Phosphatidylglycerol (ditetradecanoyl, n-C14:0) → 1-Acyl-sn-glycero-3-phosphoglycerol (n-C14:0) + H+ + Tetradecanoate (n-C14:0) | periplasm | - | - | -
Lysophospholipase L1 (2-acylglycerophosphoglycerol, n-C14:0) (periplasm) | 1-Acyl-sn-glycero-3-phosphoglycerol (n-C14:0) + H2O → Glycerophosphoglycerol + H+ + Tetradecanoate (n-C14:0) | periplasm | - | - | -
Phosphatidylglycerol phosphate phosphatase (periplasm, n-C14:1) | H2O + Phosphatidylglycerophosphate (ditetradec-7-enoyl, n-C14:1) → Phosphatidylglycerol (ditetradec-7-enoyl, n-C14:1) + Phosphate | periplasm | - | - | -
Phospholipase A1 (phosphatidylglycerol, n-C14:1) (periplasm) | H2O + Phosphatidylglycerol (ditetradec-7-enoyl, n-C14:1) → 2-Acyl-sn-glycero-3-phosphoglycerol (n-C14:1) + H+ + Tetradecenoate (n-C14:1) | periplasm | - | - | -
Phospholipase A2 (phosphatidylglycerol, n-C14:1) (periplasm) | H2O + Phosphatidylglycerol (ditetradec-7-enoyl, n-C14:1) → 1-Acyl-sn-glycero-3-phosphoglycerol (n-C14:1) + H+ + Tetradecenoate (n-C14:1) | periplasm | - | - | -
Lysophospholipase L1 (2-acylglycerophosphoglycerol, n-C14:1) (periplasm) | 1-Acyl-sn-glycero-3-phosphoglycerol (n-C14:1) + H2O → Glycerophosphoglycerol + H+ + Tetradecenoate (n-C14:1) | periplasm | - | - | -
Phosphatidylglycerol phosphate phosphatase (periplasm, n-C16:0) | H2O + Phosphatidylglycerophosphate (dihexadecanoyl, n-C16:0) → Phosphatidylglycerol (dihexadecanoyl, n-C16:0) + Phosphate | periplasm | 3.1.3.27 | - | -
Phospholipase A1 (phosphatidylglycerol, n-C16:0) (periplasm) | H2O + Phosphatidylglycerol (dihexadecanoyl, n-C16:0) → 2-Acyl-sn-glycero-3-phosphoglycerol (n-C16:0) + H+ + Hexadecanoate (n-C16:0) | periplasm | - | - | -
Phospholipase A2 (phosphatidylglycerol, n-C16:0) (periplasm) | H2O + Phosphatidylglycerol (dihexadecanoyl, n-C16:0) → 1-Acyl-sn-glycero-3-phosphoglycerol (n-C16:0) + H+ + Hexadecanoate (n-C16:0) | periplasm | - | - | -
Lysophospholipase L1 (2-acylglycerophosphoglycerol, n-C16:0) (periplasm) | 1-Acyl-sn-glycero-3-phosphoglycerol (n-C16:0) + H2O → Glycerophosphoglycerol + H+ + Hexadecanoate (n-C16:0) | periplasm | - | - | -
Phosphatidylglycerol phosphate phosphatase (periplasm, n-C16:1) | H2O + Phosphatidylglycerophosphate (dihexadec-9-enoyl, n-C16:1) → Phosphatidylglycerol (dihexadec-9-enoyl, n-C16:1) + Phosphate | periplasm | 3.1.3.27 | - | -
Phospholipase A1 (phosphatidylglycerol, n-C16:1) (periplasm) | H2O + Phosphatidylglycerol (dihexadec-9-enoyl, n-C16:1) → 2-Acyl-sn-glycero-3-phosphoglycerol (n-C16:1) + H+ + Hexadecenoate (n-C16:1) | periplasm | - | - | -
Phospholipase A2 (phosphatidylglycerol, n-C16:1) (periplasm) | H2O + Phosphatidylglycerol (dihexadec-9-enoyl, n-C16:1) → 1-Acyl-sn-glycero-3-phosphoglycerol (n-C16:1) + H+ + Hexadecenoate (n-C16:1) | periplasm | - | - | -
Lysophospholipase L1 (2-acylglycerophosphoglycerol, n-C16:1) (periplasm) | 1-Acyl-sn-glycero-3-phosphoglycerol (n-C16:1) + H2O → Glycerophosphoglycerol + H+ + Hexadecenoate (n-C16:1) | periplasm | - | - | -
Phosphatidylglycerol phosphate phosphatase (periplasm, n-C18:0) | H2O + Phosphatidylglycerophosphate (dioctadecanoyl, n-C18:0) → Phosphatidylglycerol (dioctadecanoyl, n-C18:0) + Phosphate | periplasm | 3.1.3.27 | - | -
Cardiolipin synthase (periplasmic, n-C18:0) | 2 Phosphatidylglycerol (dioctadecanoyl, n-C18:0) ⇌ Cardiolipin (tetraoctadecanoyl, n-C18:0) + Glycerol | periplasm | - | - | -
Cardiolipin hydrolase (periplasm, n-C18:0) | Cardiolipin (tetraoctadecanoyl, n-C18:0) + H2O → H+ + 1,2-dioctadecanoyl-sn-glycerol 3-phosphate + Phosphatidylglycerol (dioctadecanoyl, n-C18:0) | periplasm | - | - | -
Phospholipase A1 (phosphatidate, n-C18:0) (periplasm) | H2O + 1,2-dioctadecanoyl-sn-glycerol 3-phosphate → 2-octadecanoyl-sn-glycerol 3-phosphate + Octadecanoate (n-C18:0) | periplasm | 3.1.1.32 | - | -
Phospholipase A2 (phosphatidylglycerol, n-C18:0) (periplasm) | H2O + Phosphatidylglycerol (dioctadecanoyl, n-C18:0) → 1-Acyl-sn-glycero-3-phosphoglycerol (n-C18:0) + H+ + Octadecanoate (n-C18:0) | periplasm | - | - | -
Lysophospholipase L1 (2-acylglycerophosphoglycerol, n-C18:0) (periplasm) | 1-Acyl-sn-glycero-3-phosphoglycerol (n-C18:0) + H2O → Glycerophosphoglycerol + H+ + Octadecanoate (n-C18:0) | periplasm | - | - | -
Phosphatidylglycerol phosphate phosphatase (periplasm, n-C18:1) | H2O + Phosphatidylglycerophosphate (dioctadec-11-enoyl, n-C18:1) → Phosphatidylglycerol (dioctadec-11-enoyl, n-C18:1) + Phosphate | periplasm | 3.1.3.27 | - | -
Phospholipase A1 (phosphatidylglycerol, n-C18:1) (periplasm) | H2O + Phosphatidylglycerol (dioctadec-11-enoyl, n-C18:1) → 2-Acyl-sn-glycero-3-phosphoglycerol (n-C18:1) + H+ + Octadecenoate (n-C18:1) | periplasm | - | - | -
Phospholipase A2 (phosphatidylglycerol, n-C18:1) (periplasm) | H2O + Phosphatidylglycerol (dioctadec-11-enoyl, n-C18:1) → 1-Acyl-sn-glycero-3-phosphoglycerol (n-C18:1) + H+ + Octadecenoate (n-C18:1) | periplasm | - | - | -
Lysophospholipase L1 (2-acylglycerophosphoglycerol, n-C18:1) (periplasm) | 1-Acyl-sn-glycero-3-phosphoglycerol (n-C18:1) + H2O → Glycerophosphoglycerol + H+ + Octadecenoate (n-C18:1) | periplasm | - | - | -
Phospholipase A1 (phosphatidate, n-C12:0) (periplasm) | H2O + 1,2-didodecanoyl-sn-glycerol 3-phosphate → 2-dodecanoyl-sn-glycerol 3-phosphate + Dodecanoate (n-C12:0) | periplasm | 3.1.1.32 | - | -
Phospholipase A1 (phosphatidate, n-C16:1) (periplasm) | H2O + 1,2-dihexadec-9-enoyl-sn-glycerol 3-phosphate → 2-hexadec-9-enoyl-sn-glycerol 3-phosphate + Hexadecenoate (n-C16:1) | periplasm | - | - | -
Phospholipase A1 (phosphatidate, n-C18:1) (periplasm) | H2O + 1,2-dioctadec-11-enoyl-sn-glycerol 3-phosphate → 2-octadec-11-enoyl-sn-glycerol 3-phosphate + Octadecenoate (n-C18:1) | periplasm | - | - | -
Phospholipase A1 (phosphatidylethanolamine, n-C12:0) (periplasm) | H2O + Phosphatidylethanolamine (didodecanoyl, n-C12:0) → 2-Acyl-sn-glycero-3-phosphoethanolamine (n-C12:0) + Dodecanoate (n-C12:0) + H+ | periplasm | - | - | -
Phospholipase A1 (phosphatidylethanolamine, n-C14:0) (periplasm) | H2O + Phosphatidylethanolamine (ditetradecanoyl, n-C14:0) → 2-Acyl-sn-glycero-3-phosphoethanolamine (n-C14:0) + H+ + Tetradecanoate (n-C14:0) | periplasm | - | - | -
Phospholipase A1 (phosphatidylethanolamine, n-C14:1) (periplasm) | H2O + Phosphatidylethanolamine (ditetradec-7-enoyl, n-C14:1) → 2-Acyl-sn-glycero-3-phosphoethanolamine (n-C14:1) + H+ + Tetradecenoate (n-C14:1) | periplasm | - | - | -
Phospholipase A1 (phosphatidylethanolamine, n-C16:0) (periplasm) | H2O + Phosphatidylethanolamine (dihexadecanoyl, n-C16:0) → 2-Acyl-sn-glycero-3-phosphoethanolamine (n-C16:0) + H+ + Hexadecanoate (n-C16:0) | periplasm | 3.1.1.32 | - | -
Phospholipase A1 (phosphatidylethanolamine, n-C16:1) (periplasm) | H2O + Phosphatidylethanolamine (dihexadec-9enoyl, n-C16:1) → 2-Acyl-sn-glycero-3-phosphoethanolamine (n-C16:1) + H+ + Hexadecenoate (n-C16:1) | periplasm | - | - | -
Phospholipase A1 (phosphatidylethanolamine, n-C18:0) (periplasm) | H2O + Phosphatidylethanolamine (dioctadecanoyl, n-C18:0) → 2-Acyl-sn-glycero-3-phosphoethanolamine (n-C18:0) + H+ + Octadecanoate (n-C18:0) | periplasm | 3.1.1.32 | - | -
Phospholipase A1 (phosphatidylethanolamine, n-C18:1) (periplasm) | H2O + Phosphatidylethanolamine (dioctadec-11-enoyl, n-C18:1) → 2-Acyl-sn-glycero-3-phosphoethanolamine (n-C18:1) + H+ + Octadecenoate (n-C18:1) | periplasm | - | - | -
Phospholipase A2 (phosphatidate, n-C14:0) (periplasm) | H2O + 1,2-ditetradecanoyl-sn-glycerol 3-phosphate → 1-tetradecanoyl-sn-glycerol 3-phosphate + H+ + Tetradecanoate (n-C14:0) | periplasm | 3.1.1.4 | - | -
Lysophospholipase L1 (2-acylglycerophosphotidate, n-C14:0) (periplasm) | 1-tetradecanoyl-sn-glycerol 3-phosphate + H2O → Glycerol 3-phosphate + H+ + Tetradecanoate (n-C14:0) | periplasm | 3.1.1.5 | - | -

Genes: WP_059055562.1, WP_059055456.1, WP_059054366.1, WP_059052909.1, WP_059053283.1, WP_082667301.1, WP_059054425.1, WP_059055476.1, WP_059054342.1, WP_072354695.1, WP_059054967.1, WP_059053277.1, WP_059054240.1, WP_059054291.1

Subsystem: Glycerophospholipid metabolism